glucosinolate biosynthesis from trihomomethionine

Organism: Zea mays Oh7B
Source: MaizeGDB_E2P2_Oh7B E2P2 pathway table (computationally predicted pathway/genome database)

Reaction steps:
1. L-trihomomethionine + 2 dioxygen + 2 reduced [NADPH-hemoprotein reductase] => 3 H2O + CO2 + 2 oxidized [NADPH-hemoprotein reductase] + (E)-6-(methylthio)hexanaldoxime (EC 1.14.14; RXNQT-4310)
   no enzyme is linked to this step in the database
2. (E)-6-(methylthio)hexanaldoxime + dioxygen + a reduced [NADPH-hemoprotein reductase] => 1-aci-nitro-6-(methylsulfanyl)hexane + H2O + an oxidized [NADPH-hemoprotein reductase] (RXN-11416)
   no enzyme is linked to this step in the database
3. 1-aci-nitro-6-(methylsulfanyl)hexane + glutathione => (E)-1-(glutathion-S-yl)-N-hydroxy-ω-(methylsulfanyl)hexan-1-imine + H2O (RXN-11424; spontaneous)
4. (E)-1-(glutathion-S-yl)-N-hydroxy-ω-(methylsulfanyl)hexan-1-imine + H2O => (E)-1-(L-cysteinylglycin-S-yl)-N-hydroxy-ω-(methylsulfanyl)hexan-1-imine + L-glutamate (EC 3.4.19.16; RXN-11432)
   enzyme: glucosinolate gamma-glutamyl hydrolase, encoded by Zm00038ab054840, Zm00038ab101940, Zm00038ab210130, Zm00038ab220960
5. (E)-1-(L-cysteinylglycin-S-yl)-N-hydroxy-ω-(methylsulfanyl)hexan-1-imine + H2O => 6-(methylthio)hexyl-thiohydroximate + L-seryl-glycine (EC 4.4.1; RXN-11440)
   no enzyme is linked to this step in the database
6. UDP-α-D-glucose + 6-(methylthio)hexyl-thiohydroximate => H+ + 5-(methylthio)pentyldesulfoglucosinolate + UDP (EC 2.4.1.195; RXNQT-4325)
   no enzyme is linked to this step in the database
7. 5-(methylthio)pentyldesulfoglucosinolate + 3'-phosphoadenylyl-sulfate => adenosine 3',5'-bisphosphate + H+ + 5-(methylthio)pentyl-glucosinolate (EC 2.8.2; RXNQT-4330)
   enzyme: enzyme, encoded by Zm00038ab054590
8. 5-(methylthio)pentyl-glucosinolate + dioxygen + NADPH + H+ => 5-(methylsulfinyl)pentyl-glucosinolate + H2O + NADP+ (EC 1.14.13.237; RXNQT-4335)
   enzyme: aliphatic glucosinolate S-oxygenase, encoded by Zm00038ab000440, Zm00038ab023770, Zm00038ab305330, Zm00038ab305360
9. 5-(methylsulfinyl)pentyl-glucosinolate + dioxygen => 4-pentenylglucosinolate + methanesulfonate + H+ (EC 1.14.11; RXNQT-4344)
   no enzyme is linked to this step in the database

Genes (9): Zm00038ab054840, Zm00038ab101940, Zm00038ab210130, Zm00038ab220960, Zm00038ab054590, Zm00038ab000440, Zm00038ab023770, Zm00038ab305330, Zm00038ab305360

Identifier: PWYQT-4472
Pathway class: Glucosinolate Biosynthesis
Linked pathways: 7-(methylsulfanyl)-2-oxoheptanoate -> aliphatic glucosinolate biosynthesis, side chain elongation cycle
Evidence in the reference record: experimental
References: PMID 19483696, 20303821, 18799661

Summary (from the reference record of this pathway):
Glucosinolates are nitrogen and sulfur containing secondary metabolites found mainly in the order Capparales, which includes crop plants such as oilseed rape, and the model plant Arabidopsis of the Brassicaceae family. Glucosinolates play an important role in plant defense. They also give the typical sharp taste and odor to many members of the Brassicaceae family such as mustard. Glucosinolates are derived from amino acids including methionine, phenylalanine and tyrosine, or tryptophan and are grouped into aliphatic, aromatic, and indolic glucosinolates, respectively. Most of our knowledge on glucosinolate metabolism came from studies in Arabidopsis. Arabidopsis accumulates over 30 different glucosinolates, of which the majority are aliphatic glucosinolates derived from chain elongated methionine (range from homomethionine to hexahomomethionine) (compare aliphatic glucosinolate biosynthesis, side chain elongation cycle). The profile of these glucosinolates varies a lot among Arabidopsis ecotypes, a result of allelic variation of the genes involved in glucosinolate biosynthesis. The conversion of aldoxime to thiohydroximate in glucosinolate biosynthesis involves the incorporation of reduced sulfur. Cysteine was previously suggested to be the sulfur-donor. Recent evidence indicates, however, glutathione is more likely to be the sulfur-donating molecule [PMID 19483696].
